Methylglyoxal degradation in Pseudoxanthomonas spadix BD-a59

Class: Secondary metabolite metabolism. Proteins placed by automatic annotation (unreviewed entries).

Sub-pathway: (R)-lactate from methylglyoxal
Step 1 of 2: lactoylglutathione lyase (EC 4.4.1.5). Genes: DSC_00025 (G7URI3)
  (R)-S-lactoylglutathione = methylglyoxal + glutathione [RHEA:19069]
Step 2 of 2: hydroxyacylglutathione hydrolase (EC 3.1.2.6). Genes: gloB (DSC_12020, G7UQX6)
  an S-(2-hydroxyacyl)glutathione + H2O = a 2-hydroxy carboxylate + glutathione + H(+) [RHEA:21864]
